Chromatin organisation > nucleosome remodeling > ISWI chromatin remodeling complexes > ISWI-CDD complex > component DDR
Amborella trichopoda, MapMan bin assignment (PLAZA 5.0)

Identifier: 12.4.2.4.1
Parent bin: Chromatin organisation > nucleosome remodeling > ISWI chromatin remodeling complexes > ISWI-CDD complex

Genes assigned to this bin (4):
ATR0001G021, ATR0099G095, ATR0589G037, ATR1120G126
